# Cellular respiration > tricarboxylic acid cycle > 2-oxoglutarate dehydrogenase complex > component E1

Organism: Malus domestica
Source: MapMan bin assignment (PLAZA 5.0)

Genes assigned to this bin (6):
MD01G1122800, MD02G1281300, MD02G1281500, MD02G1281600, MD07G1192300, MD07G1192400

Identifier: 2.3.4.1
Parent bin: Cellular respiration > tricarboxylic acid cycle > 2-oxoglutarate dehydrogenase complex
